# Protein homeostasis > ubiquitin-proteasome system > ubiquitin-fold protein conjugation > Cullin-based ubiquitylation complexes > SKP1-CUL1-FBX (SCF) E3 ubiquitin ligase complexes > scaffold component CUL1/CUL2

Organism: Petunia axillaris
Source: MapMan bin assignment (PLAZA 5.0)

Genes assigned to this bin (5):
Peaxi162Scf00067g01924, Peaxi162Scf00386g00004, Peaxi162Scf00528g00416, Peaxi162Scf00572g00216, Peaxi162Scf01039g00023

Identifier: 19.2.2.8.1.1
Parent bin: Protein homeostasis > ubiquitin-proteasome system > ubiquitin-fold protein conjugation > Cullin-based ubiquitylation complexes > SKP1-CUL1-FBX (SCF) E3 ubiquitin ligase complexes
